Tricarboxylic acid cycle in Chondromyces crocatus

Class: Carbohydrate metabolism. Proteins placed by automatic annotation (unreviewed entries).

Sub-pathway: (S)-malate from fumarate
Step 1 of 1: fumarate hydratase (EC 4.2.1.2). Genes: fumC (CMC5_011660, A0A0K1E852)
  (S)-malate = fumarate + H2O [RHEA:12460]

Sub-pathway: isocitrate from oxaloacetate
Step 1 of 2: citrate synthase (unknown stereospecificity) (EC 2.3.3.16); citrate (Si)-synthase (EC 2.3.3.1). Genes: gltA (CMC5_006070, A0A0K1E6I3), CMC5_064710 (A0A0K1ENR1)
  oxaloacetate + acetyl-CoA + H2O = citrate + CoA + H(+) [RHEA:16845]
Step 2 of 2: aconitate hydratase (EC 4.2.1.3). Genes: acnA (CMC5_005200, A0A0K1E6S8)
  citrate = D-threo-isocitrate [RHEA:10336]

Sub-pathway: succinate from succinyl-CoA (ligase route)
Step 1 of 1: succinate--CoA ligase (ADP-forming) (EC 6.2.1.5); succinate--CoA ligase (GDP-forming) (EC 6.2.1.4). Genes: sucC (CMC5_011700, A0A0K1E857), sucD (CMC5_011690, A0A0K1E8Y4)
  succinate + ATP + CoA = succinyl-CoA + ADP + phosphate [RHEA:17661]
  GTP + succinate + CoA = succinyl-CoA + GDP + phosphate [RHEA:22120]

Not placed at a step:
Other members. Genes: CMC5_064720 (A0A0K1EN19)
